Selenocompound metabolism in unclassified Fusobacterium (metagenomic species pangenome msp_1044)
Subsystem of Gut microbiome atlas model msp_1044, a genome-scale metabolic model of unclassified Fusobacterium (metagenomic species pangenome msp_1044). It holds 5 reactions.
The model file names no subsystems; reactions are grouped by the subsystem or pathway that their identifiers have in BiGG, VMH, KEGG or MetaCyc, so a group may be only a fragment of its pathway.

1. Selenomethionine methanethiol-lyase (deaminating), EC 4.4.1.11
   H2O + Selenomethionine <=> NH3 + 2-Oxobutyrate + Methaneselenol  (cytosol)

2. Selenocystathionine L-homocysteine-lyase (deaminating), EC 4.4.1.8
   H2O + Selenocystathionine => NH3 + Pyruvate + Selenohomocysteine  (cytosol)

3. Hydrogen selenide:NADP+ oxidoreductase, EC 1.8.1.-
   3 NADPH + 3 H+ + Selenite => 3 H2O + 3 NADP + Selenide  (cytosol)

4. ATP:selenide, water phosphotransferase, EC 2.7.9.3
   H2O + ATP + Selenide <=> Phosphate + AMP + 2 H+ + Selenophosphate  (cytosol)

5. selenocysteine synthase, EC 2.9.1.1
   2 H+ + Selenophosphate + L-Seryl-tRNA(Sec) <=> Phosphate + L-Selenocysteinyl-tRNA(Sec)  (cytosol)